Clusters of the STRING functional association network
Organism: Trypanosoma brucei brucei TREU927

Mixed, incl. Macro domain, and WD repeat-containing protein WDR18/Ipi3/RID3: Tb927.5.3940, Tb927.8.4800, Tb927.8.2460, Tb927.5.2590, Tb927.2.470
Mixed, incl. Mitotic cell cycle phase transition, and Trypanosome RHS: TB927.1.3310, Tb927.8.4190, Tb927.5.2720, Tb927.6.4270, TB927.1.120, TB927.1.70
Mixed, incl. Endonucleolytic cleavage in ITS1 to separate SSU-rRNA from 5.8S rRNA and LSU-rRNA from tricistronic rRNA transcript (SSU-rRNA, 5.8S rRNA, LSU-rRNA), and rRNA processing: Tb10.70.5870, Tb09.211.0440, Tb927.5.840, Tb927.3.1350, Tb927.8.820
Mixed, incl. Chloride, and Major facilitator superfamily: Tb11.03.0940, Tb10.26.0220, Tb10.6k15.3610, Tb10.70.6180, Tb09.244.2020, Tb09.211.0430, Tb927.7.6000, Tb927.7.5980, Tb927.6.480, Tb927.7.5930, Tb927.6.4960
Mixed, incl. Fatty acid desaturase, and Elongation factor G C-terminus: Tb11.03.0940, Tb10.6k15.3610, Tb09.211.0430, Tb927.6.480, Tb927.7.5930
Mixed, incl. Immune response, and Alternative oxidase: Tb11.01.3700, Tb11.02.3790, Tb11.02.0810, Tb10.6k15.0550, Tb10.70.0070
Mixed, incl. RNA-binding protein ZFP36-like, and Chloride: Tb10.26.0220, Tb10.70.6180, Tb09.244.2020, Tb927.7.6000, Tb927.6.4960
CRAL/TRIO domain, and TLDc domain: Tb10.70.4040, Tb927.8.8340, Tb927.4.3920, Tb927.8.7260, Tb927.4.5120
Mixed, incl. ERI-1-like, DEDDh 3-5 exonuclease domain, and SLBP, RNA-binding domain superfamily: Tb11.02.3160, Tb927.7.1950, Tb927.7.1940, Tb927.5.760, Tb927.3.870, Tb927.8.990, Tb927.3.1910, Tb927.3.5150, Tb927.3.5140, Tb927.3.5130, Tb927.6.2850, Tb927.2.3320
SLBP, RNA-binding domain superfamily, and PSP1, C-terminal: Tb927.5.760, Tb927.3.870, Tb927.8.990, Tb927.3.1910, Tb927.6.2850
Retrograde transport at the Trans-Golgi-Network, and SNARE interactions in vesicular transport: Tb927.7.7290, Tb11.01.8610, Tb11.01.8000, Tb11.01.7740, Tb11.01.2990, Tb11.01.2350, Tb11.01.2030, Tb11.12.0013, Tb11.02.4770, Tb11.55.0012, Tb11.03.0965, Tb10.61.0810, Tb10.61.0870, Tb10.61.1380, Tb10.61.1980, Tb10.61.2610, Tb10.61.2670, Tb10.389.1260, Tb10.389.1800, Tb10.6k15.1940, Tb10.70.0670, Tb10.70.1880, Tb10.70.4620, Tb10.70.4860, Tb10.70.5630, Tb10.70.6010, Tb09.211.4610, Tb09.211.4180, Tb09.211.3920, Tb09.160.2420, Tb09.160.0780, Tb09.160.0680, TB927.1.3110, TB927.1.1560, Tb927.7.450, Tb927.7.430, Tb927.7.410, Tb927.7.390, Tb927.7.370, Tb927.8.1320, Tb927.3.3720, Tb927.8.8140, Tb927.7.1580, Tb927.7.1280, Tb927.7.1260, Tb927.4.4220, Tb927.8.3470, Tb927.3.5570, Tb927.7.6440, Tb927.2.2160
SNARE complex, and SNARE interactions in vesicular transport: Tb11.01.8000, Tb11.01.7740, Tb11.01.2030, Tb11.02.4770, Tb11.55.0012, Tb11.03.0965, Tb10.61.0870, Tb10.61.1380, Tb10.61.1980, Tb10.61.2610, Tb10.389.1260, Tb10.389.1800, Tb10.70.4620, Tb10.70.6010, Tb09.211.4610, Tb09.211.4180, Tb09.211.3920, Tb09.160.2420, Tb09.160.0680, TB927.1.3110, TB927.1.1560, Tb927.8.1320, Tb927.3.3720, Tb927.7.1280, Tb927.8.3470, Tb927.3.5570, Tb927.7.6440, Tb927.2.2160
SNARE complex, and Golgi stack: Tb11.01.8000, Tb11.01.7740, Tb11.01.2030, Tb11.55.0012, Tb11.03.0965, Tb10.61.0870, Tb10.61.1380, Tb10.61.2610, Tb10.389.1260, Tb10.389.1800, Tb10.70.4620, Tb09.211.4610, Tb09.211.4180, Tb09.211.3920, Tb09.160.0680, TB927.1.3110, TB927.1.1560, Tb927.3.3720, Tb927.8.3470, Tb927.2.2160
SNARE complex: Tb11.01.8000, Tb11.01.7740, Tb11.55.0012, Tb10.61.2610, Tb10.389.1800, Tb10.70.4620, Tb09.211.3920, TB927.1.3110, TB927.1.1560, Tb927.8.3470, Tb927.2.2160
NSF attachment protein, and SNARE: Tb11.01.7740, Tb10.61.2610, Tb10.70.4620, TB927.1.3110, TB927.1.1560, Tb927.8.3470
Snare region anchored in the vesicle membrane C-terminus, and Longin domain: Tb11.01.2030, Tb10.61.0870, Tb09.211.4610, Tb09.211.4180, Tb09.160.0680
Target SNARE coiled-coil homology domain: Tb10.61.1980, Tb10.70.6010, Tb09.160.2420, Tb927.3.5570, Tb927.7.6440
Retrograde transport at the Trans-Golgi-Network, and Conserved oligomeric Golgi complex subunit 7: Tb927.7.7290, Tb11.01.8610, Tb11.01.2990, Tb11.01.2350, Tb10.61.0810, Tb10.6k15.1940, Tb10.70.0670, Tb10.70.4860, Tb10.70.5630, Tb927.7.450, Tb927.7.430, Tb927.7.410, Tb927.7.390, Tb927.7.370, Tb927.7.1580, Tb927.7.1260
Golgi transport complex, and Conserved oligomeric Golgi complex subunit 7: Tb927.7.7290, Tb11.01.8610, Tb11.01.2990, Tb11.01.2350, Tb10.70.0670, Tb10.70.4860, Tb927.7.450, Tb927.7.430, Tb927.7.410, Tb927.7.390, Tb927.7.370
Golgi transport complex: Tb927.7.7290, Tb11.01.8610, Tb11.01.2990, Tb11.01.2350, Tb10.70.0670, Tb10.70.4860
GARP complex: Tb10.61.0810, Tb10.6k15.1940, Tb10.70.5630, Tb927.7.1580, Tb927.7.1260
Coated vesicle, and ArfGAP domain superfamily: Tb11.01.6880, Tb11.01.6530, Tb11.01.6060, Tb11.01.3740, Tb11.01.2180, Tb11.01.0920, Tb11.01.0410, Tb11.01.0420, Tb11.02.4040, Tb11.02.1680, Tb11.02.1000, Tb11.02.0260, Tb10.61.2630, Tb10.20.0130, Tb10.6k15.2840, Tb10.70.0120, Tb10.70.2980, Tb09.244.2540, Tb09.244.2760, Tb09.211.4470, Tb09.211.4460, Tb09.160.5600, beta-coP, Tb927.8.8030, Tb927.8.5250, Tb927.4.450, Tb927.3.3850, Tb927.7.3600, Tb927.5.4500, Tb927.7.6920, Tb927.3.1210, Tb927.4.4350, Tb927.8.7280, Tb927.3.5420, Tb927.8.3660, Tb927.4.2200, Tb927.2.6050
COPI vesicle coat, and GOLD domain: Tb11.01.6880, Tb11.01.6530, Tb11.01.3740, Tb11.01.0410, Tb10.70.0120, Tb10.70.2980, Tb09.244.2760, Tb09.211.4470, Tb09.211.4460, Tb09.160.5600, beta-coP, Tb927.8.5250, Tb927.4.450, Tb927.7.3600, Tb927.4.4350, Tb927.8.7280, Tb927.4.2200, Tb927.2.6050
COPI vesicle coat, and GOLD domain: Tb11.01.6530, Tb11.01.3740, Tb11.01.0410, Tb10.70.0120, Tb10.70.2980, beta-coP, Tb927.8.5250, Tb927.4.450, Tb927.7.3600, Tb927.8.7280, Tb927.4.2200, Tb927.2.6050
COPI vesicle coat: Tb11.01.6530, Tb11.01.3740, Tb10.70.2980, beta-coP, Tb927.8.5250, Tb927.4.450, Tb927.2.6050
Cargo concentration in the ER, and COPII-coated vesicle budding: Tb11.01.2180, Tb11.01.0420, Tb11.02.4040, Tb11.02.1680, Tb11.02.1000, Tb11.02.0260, Tb10.61.2630, Tb10.20.0130, Tb10.6k15.2840, Tb927.3.3850, Tb927.5.4500, Tb927.7.6920, Tb927.3.1210, Tb927.3.5420, Tb927.8.3660
COPII vesicle coat, and Sec23-binding domain of Sec16: Tb11.01.0420, Tb11.02.4040, Tb11.02.1680, Tb10.61.2630, Tb10.6k15.2840, Tb927.3.3850, Tb927.5.4500, Tb927.3.1210, Tb927.3.5420, Tb927.8.3660
COPII vesicle coat: Tb11.02.4040, Tb10.61.2630, Tb10.6k15.2840, Tb927.5.4500, Tb927.3.1210
RAB geranylgeranylation, and HOPS complex: Tb927.8.4330, Tb927.8.4620, Tb927.8.4770, Tb11.01.6890, Tb11.01.6670, Tb11.01.6010, Tb11.01.5610, Tb11.01.5320, Tb11.52.0014, Tb11.01.2810, Tb11.02.4970, Tb11.02.2160, Tb11.02.0280, Tb11.47.0033, Tb10.61.1350, Tb10.389.0480, Tb10.389.0550, Tb10.26.0260, Tb10.6k15.0260, Tb10.6k15.1990, Tb10.6k15.3990, Tb10.70.4970, Tb10.70.5860, Tb10.70.6420, Tb09.244.2070, Tb09.211.2380, Tb09.211.2330, Tb09.160.0850, TB927.1.4760, Tb927.3.1550, Tb927.8.7200, Tb927.5.2980, Tb927.4.690, Tb927.3.4680, Tb927.3.2280, Tb927.6.3040, Tb927.6.2770, Tb927.2.2130
RAB geranylgeranylation, and VxPx cargo-targeting to cilium: Tb927.8.4330, Tb927.8.4620, Tb927.8.4770, Tb11.01.6890, Tb11.01.6670, Tb11.01.6010, Tb11.01.5610, Tb11.01.5320, Tb11.52.0014, Tb11.02.4970, Tb11.02.2160, Tb10.26.0260, Tb10.6k15.0260, Tb10.70.5860, Tb10.70.6420, Tb09.244.2070, Tb09.211.2380, Tb09.160.0850, Tb927.3.1550, Tb927.5.2980, Tb927.4.690, Tb927.3.4680, Tb927.6.3040, Tb927.2.2130
RAB geranylgeranylation, and CHAT domain: Tb927.8.4620, Tb927.8.4770, Tb11.01.6890, Tb11.01.6670, Tb11.01.5610, Tb11.01.5320, Tb11.52.0014, Tb11.02.2160, Tb10.26.0260, Tb10.6k15.0260, Tb10.70.5860, Tb10.70.6420, Tb09.244.2070, Tb09.160.0850, Tb927.3.1550, Tb927.4.690, Tb927.3.4680, Tb927.2.2130
RAB geranylgeranylation: Tb927.8.4620, Tb11.01.6670, Tb11.01.5610, Tb11.01.5320, Tb11.52.0014, Tb10.26.0260, Tb09.244.2070, Tb927.4.690, Tb927.3.4680, Tb927.2.2130
Rab-protein geranylgeranyltransferase complex, and Regulation of endocytosis: Tb927.8.4620, Tb11.01.6670, Tb11.01.5320, Tb10.26.0260, Tb927.4.690
Exocyst, and Ras family: Tb927.8.4330, Tb11.01.6010, Tb11.02.4970, Tb927.5.2980, Tb927.6.3040
HOPS complex, and Vam6/VPS39/TRAP1 family: Tb11.01.2810, Tb11.02.0280, Tb11.47.0033, Tb10.61.1350, Tb10.389.0480, Tb10.389.0550, Tb10.6k15.3990, Tb10.70.4970, Tb09.211.2330, TB927.1.4760, Tb927.8.7200, Tb927.3.2280, Tb927.6.2770
HOPS complex: Tb11.01.2810, Tb11.47.0033, Tb10.389.0480, Tb09.211.2330, Tb927.8.7200, Tb927.3.2280, Tb927.6.2770
TRAPP complex, and Rab-GAP-TBC domain: Tb927.8.4610, Tb927.8.890, Tb11.01.7570, Tb11.02.3320, Tb11.02.3100, Tb10.6k15.1770, Tb10.6k15.1790, Tb09.211.4240, Tb09.211.3810, Tb09.211.3210, Tb09.211.0090, Tb09.160.1740, TB927.1.3220, Tb927.8.6900, Tb927.8.5030, Tb927.8.2580, Tb927.7.2470, Tb927.8.5900, Tb927.8.3490, Tb927.3.1620, Tb927.8.3930, Tb927.6.2830, Tb927.2.4560
TRAPP complex, and Secretion: Tb927.8.4610, Tb11.01.7570, Tb09.211.3810, Tb09.211.3210, Tb09.211.0090, Tb09.160.1740, Tb927.8.6900, Tb927.8.5030, Tb927.8.5900, Tb927.8.3490, Tb927.3.1620, Tb927.8.3930
TRAPP complex: Tb11.01.7570, Tb09.211.3810, Tb09.211.3210, Tb927.8.6900, Tb927.8.5030, Tb927.8.5900, Tb927.3.1620
Rab-GAP-TBC domain: Tb11.02.3100, Tb10.6k15.1790, TB927.1.3220, Tb927.7.2470, Tb927.6.2830
